Organism: Bos taurus
EC: 3.2.1.1

## Reactions catalysed
Glycogen => Dextrin

Enzyme or complex: Alpha-amylase 1 (Alpha-amylase, LOC539383, UniProt F1MP21)